A KEGG organism pathway
Organism: Thermophilibacter immobilis (Prokaryotes > Bacteria > Actinomycetota > Thermophilibacter)
The steps and any description are KEGG's general ones. This genome's genes are matched to them by orthology.
Only part of this genome's gene assignments is listed here.

Reactions
* Oxaloacetate + Propanoyl-CoA <=> 2-Methylcitrate. 2-Methylcitrate + CoA <=> Propanoyl-CoA + Oxaloacetate + H2O (R00931, EC 2.3.3.5). Catalysed by 2-methylcitrate synthase: INP52_02105.
* (Z)-But-2-ene-1,2,3-tricarboxylate <=> (2S,3R)-3-Hydroxybutane-1,2,3-tricarboxylate. (2S,3R)-3-Hydroxybutane-1,2,3-tricarboxylate <=> (Z)-But-2-ene-1,2,3-tricarboxylate + H2O (R04425, EC 4.2.1.99). Catalysed by aconitate hydratase A / 2-methylisocitrate dehydratase: acnA (INP52_05475).
* Propanoyl phosphate <=> Propanoyl-CoA. Propanoyl-CoA + Orthophosphate <=> Propanoyl phosphate + CoA (R00921, EC 2.3.1.8). Catalysed by phosphate acetyltransferase: pta (INP52_05625), INP52_07015.
* 2-Oxobutanoate <=> Propanoyl-CoA. 2-Oxobutanoate + CoA <=> Propanoyl-CoA + Formate (R06987, EC 2.3.1.54). Catalysed by formate C-acetyltransferase: pflB (INP52_02840), pflB (INP52_05055).
* Propanoate <=> Propanoyl-CoA. Acetyl-CoA + Propanoate <=> Acetate + Propanoyl-CoA (R00928, EC 2.8.3.1). Catalysed by propionate CoA-transferase: INP52_06785.
* Propanoate <=> Propanoyl phosphate. ATP + Propanoate <=> ADP + Propanoyl phosphate (R01353, EC 2.7.2.1). Catalysed by acetate kinase: INP52_05695.
* Acetyl-CoA => Malonyl-CoA. ATP + Acetyl-CoA + HCO3- <=> ADP + Orthophosphate + Malonyl-CoA (R00742, EC 6.4.1.2). Catalysed by acetyl-CoA carboxylase, biotin carboxylase subunit: INP52_08790; acetyl-CoA carboxylase biotin carboxyl carrier protein: accB (INP52_08800).
* 2-Hydroxybutanoic acid <=> 2-Oxobutanoate. 2-Hydroxybutanoic acid + NAD+ <=> 2-Oxobutanoate + NADH + H+ (R01000, EC 1.1.1.27). Catalysed by L-lactate dehydrogenase: INP52_00230.
* Hydroxyacetone => Propane-1,2-diol. Propane-1,2-diol + NAD+ <=> Hydroxyacetone + NADH + H+ (R10717, EC 1.1.1.6). Catalysed by glycerol dehydrogenase: INP52_06975.
* Propane-1,2-diol <=> (S)-Lactaldehyde. Propane-1,2-diol + NAD+ <=> (S)-Lactaldehyde + NADH + H+ (R02257, EC 1.1.1.77). Catalysed by lactaldehyde reductase: fucO (INP52_06915).
* (S)-Lactaldehyde <=> Methylglyoxal. (S)-Lactaldehyde + NAD+ <=> Methylglyoxal + NADH + H+ (R10715, EC 1.1.1.6). Catalysed by glycerol dehydrogenase: INP52_06975.
* (S)-Lactate <=> Lactoyl-CoA. Lactoyl-CoA + Propanoate <=> (S)-Lactate + Propanoyl-CoA (R01449, EC 2.8.3.1). Catalysed by propionate CoA-transferase: INP52_06785.

The pathway described above: Propanoate metabolism - Thermophilibacter immobilis
KEGG pathway tio00640
Class: Metabolism > Carbohydrate metabolism
